Organism: Guillardia theta CCMP2712. Proteins placed by automatic annotation (unreviewed entries).

Member: 3-hydroxyisobutyrate dehydrogenase (EC 1.1.1.31). Genes: GUITHDRAFT_152397 (L1JEH5)
  3-hydroxy-2-methylpropanoate + NAD(+) = 2-methyl-3-oxopropanoate + NADH + H(+) [RHEA:17681]

Pathway: L-valine degradation (amino-acid degradation) in Guillardia theta CCMP2712.
